Vesicle trafficking > Golgi-ER retrograde trafficking > vesicle tethering > COG tethering complex > component COG6
Digitaria exilis, MapMan bin assignment (PLAZA 5.0)

Identifier: 22.2.3.1.6
Parent bin: Vesicle trafficking > Golgi-ER retrograde trafficking > vesicle tethering > COG tethering complex

Genes assigned to this bin (2):
- Dexi9A01G0042420
- Dexi9B01G0041540
